Tricarboxylic acid cycle in Vannielia litorea

Class: Carbohydrate metabolism. Proteins placed by automatic annotation (unreviewed entries).

Sub-pathway: isocitrate from oxaloacetate
Step 1 of 2: citrate synthase (unknown stereospecificity) (EC 2.3.3.16); citrate (Si)-synthase (EC 2.3.3.1). Genes: SAMN05444002_1869 (A0A1N6FQF1)
  oxaloacetate + acetyl-CoA + H2O = citrate + CoA + H(+) [RHEA:16845]
Step 2 of 2: aconitate hydratase (EC 4.2.1.3). Genes: SAMN05444002_2525 (A0A1N6GIV4)
  citrate = D-threo-isocitrate [RHEA:10336]
Step 2 of 2: aconitate hydratase (EC 4.2.1.3); 2-methylisocitrate dehydratase (EC 4.2.1.99). Genes: SAMN05444002_1703 (A0A1N6FIQ7)
  citrate = D-threo-isocitrate [RHEA:10336]
  (2S,3R)-3-hydroxybutane-1,2,3-tricarboxylate = 2-methyl-cis-aconitate + H2O [RHEA:17941]

Sub-pathway: succinate from succinyl-CoA (ligase route)
Step 1 of 1: succinate--CoA ligase (ADP-forming) (EC 6.2.1.5); succinate--CoA ligase (GDP-forming) (EC 6.2.1.4). Genes: sucD (SAMN05444002_0388, A0A1N6E6E2)
  succinate + ATP + CoA = succinyl-CoA + ADP + phosphate [RHEA:17661]
  GTP + succinate + CoA = succinyl-CoA + GDP + phosphate [RHEA:22120]
Step 1 of 1: succinate--CoA ligase (ADP-forming) (EC 6.2.1.5); succinate--CoA ligase (GDP-forming) (EC 6.2.1.4); malate--CoA ligase (EC 6.2.1.9). Genes: sucC (SAMN05444002_0390, A0A1N6E6H2)
  succinate + ATP + CoA = succinyl-CoA + ADP + phosphate [RHEA:17661]
  GTP + succinate + CoA = succinyl-CoA + GDP + phosphate [RHEA:22120]
  (S)-malate + ATP + CoA = (S)-malyl-CoA + ADP + phosphate [RHEA:26193]

Sub-pathway: fumarate from succinate (eukaryal route)
Step 1 of 1: succinate dehydrogenase (EC 1.3.5.1). Genes: SAMN05444002_0402 (A0A1N6E6W5), SAMN05444002_0407 (A0A1N6E715)
  a quinone + succinate = fumarate + a quinol [RHEA:40523]

Sub-pathway: (S)-malate from fumarate
Step 1 of 1: fumarate hydratase (EC 4.2.1.2). Genes: fumC (SAMN05444002_1554, A0A1N6FCB4)
  (S)-malate = fumarate + H2O [RHEA:12460]

Not placed at a step:
Other members. Genes: SAMN05444002_0401 (A0A1N6E6W7)
